Threonine and Lysine Metabolism in Microbacterium esteraromaticum B Mb 05 01
Subsystem of EMBL GEMs Microbacterium esteraromaticum B Mb 05 01, a genome-scale metabolic model of Microbacterium esteraromaticum B Mb 05 01. It holds 13 reactions and 19 genes.
The model file names no subsystems; reactions are grouped by the subsystem or pathway that their identifiers have in BiGG, VMH, KEGG or MetaCyc, so a group may be only a fragment of its pathway.

1. Aspartate kinase (ASPK), EC 2.7.2.4
   L-Aspartate + ATP ⇌ 4-Phospho-L-aspartate + ADP  (cytosol)
   Genes: WP_087129571.1

2. Aspartate-semialdehyde dehydrogenase (ASAD), EC 1.2.1.11
   L-Aspartate 4-semialdehyde + NADP+ + Phosphate ⇌ 4-Phospho-L-aspartate + H+ + NADPH  (cytosol)
   Genes: WP_087129524.1

3. L-allo-threonine dehydrogenase (ATHRDHr), EC 1.1.1.381
   L-Allo-threonine + NADP+ ⇌ L-2-Amino-3-oxobutanoate + H+ + NADPH  (cytosol)
   Genes: WP_087131193.1

4. Homoserine dehydrogenase (NADPH) (HSDy), EC 1.1.1.3
   L-Homoserine + NADP+ ⇌ L-Aspartate 4-semialdehyde + H+ + NADPH  (cytosol)
   Genes: WP_087130812.1

5. Dihydrodipicolinate synthase (DHDPS)
   L-Aspartate 4-semialdehyde + Pyruvate → 2,3-Dihydrodipicolinate + H+ + 2 H2O  (cytosol)
   Genes: WP_087130918.1 or WP_087132838.1

6. Dihydrodipicolinate reductase (NADPH) (DHDPRy), EC 1.3.1.26
   2,3-Dihydrodipicolinate + H+ + NADPH → NADP+ + 2,3,4,5-Tetrahydrodipicolinate  (cytosol)
   Genes: WP_087130898.1

7. Tetrahydrodipicolinate succinylase (THDPS), EC 2.3.1.117
   H2O + Succinyl-CoA + 2,3,4,5-Tetrahydrodipicolinate → CoA + N-Succinyl-2-L-amino-6-oxoheptanedioate  (cytosol)
   Genes: WP_087129589.1 or WP_087130669.1

8. Succinyldiaminopimelate transaminase (SDPTA), EC 2.6.1.17
   2-Oxoglutarate + N-Succinyl-LL-2,6-diaminoheptanedioate ⇌ L-Glutamate + N-Succinyl-2-L-amino-6-oxoheptanedioate  (cytosol)
   Genes: WP_087130665.1 or WP_087130697.1

9. Homoserine kinase (HSK), EC 2.7.1.39
   ATP + L-Homoserine → ADP + H+ + O-Phospho-L-homoserine  (cytosol)
   Genes: WP_087131200.1

10. Threonine synthase (THRS), EC 4.2.3.1
   H2O + O-Phospho-L-homoserine → Phosphate + L-Threonine  (cytosol)
   Genes: WP_087132491.1

11. Succinyl-diaminopimelate desuccinylase (SDPDS), EC 3.5.1.18
   H2O + N-Succinyl-LL-2,6-diaminoheptanedioate → LL-2,6-Diaminoheptanedioate + Succinate  (cytosol)
   Genes: WP_087129834.1 or WP_087130051.1 or WP_087130670.1 or WP_087132486.1

12. Diaminopimelate epimerase (DAPE), EC 5.1.1.7
   LL-2,6-Diaminoheptanedioate ⇌ Meso-2,6-Diaminoheptanedioate  (cytosol)
   Genes: WP_087130948.1

13. Diaminopimelate decarboxylase (DAPDC), EC 4.1.1.20
   Meso-2,6-Diaminoheptanedioate + H+ → CO2 + L-Lysine  (cytosol)
   Genes: WP_087131198.1

Genes: WP_087129524.1, WP_087129571.1, WP_087131193.1, WP_087131198.1, WP_087130948.1, WP_087130898.1, WP_087130918.1, WP_087132838.1, WP_087130812.1, WP_087131200.1, WP_087129834.1, WP_087130051.1, WP_087130670.1, WP_087132486.1, WP_087130665.1, WP_087130697.1, WP_087129589.1, WP_087130669.1, WP_087132491.1